Organism: Cyclospora cayetanensis. Proteins placed by automatic annotation (unreviewed entries).

Sub-pathway: orotate from (S)-dihydroorotate (quinone route)
Step 1 of 1: dihydroorotate dehydrogenase (quinone) (EC 1.3.5.2). Genes: cyc_06455 (A0A1D3D6L8), LOC34622618 (A0A6P6RZK3)
  (S)-dihydroorotate + a quinone = orotate + a quinol [RHEA:30187]

Sub-pathway: UMP from orotate
Step 2 of 2: orotidine-5'-phosphate decarboxylase (EC 4.1.1.23). Genes: cyc_05422 (A0A1D3CZ94), cyc_01601 (A0A1D3D919), LOC34618584 (A0A6P5WG52), LOC34621778 (A0A6P6RQ60)
  orotidine 5'-phosphate + H(+) = UMP + CO2 [RHEA:11596]

Not placed at a step:
Member: protein-serine/threonine phosphatase (EC 3.1.3.16). Genes: cyc_04579 (A0A1D3CTZ9)
  O-phospho-L-threonyl-[protein] + H2O = L-threonyl-[protein] + phosphate [RHEA:47004]
  O-phospho-L-seryl-[protein] + H2O = L-seryl-[protein] + phosphate [RHEA:20629]
Other members. Genes: cyc_05200 (A0A1D3CSP1), cyc_05771 (A0A1D3D657), cyc_08394 (A0A1D3D7A9), LOC113146745 (A0A6P6RSL2), LOC34621598 (A0A6P6RV82), LOC34622076 (A0A6P6RVG1)

Pathway: UMP biosynthesis via de novo pathway (pyrimidine metabolism) in Cyclospora cayetanensis.
